One subsystem of Gut microbiome atlas model msp_1422, a genome-scale metabolic model of unclassified Ruminococcaceae (metagenomic species pangenome msp_1422): 6 reactions.
The model file names no subsystems; reactions are grouped by the subsystem or pathway that their identifiers have in BiGG, VMH, KEGG or MetaCyc, so a group may be only a fragment of its pathway.

1. Propinol adenylate:CoA ligase (AMP-forming), EC 6.2.1.1, 6.2.1.17
   CoA + Propionyladenylate → AMP + Propionyl-CoA  (cytosol)

2. acetyl-CoA:phosphate acetyltransferase, EC 2.3.1.8
   Phosphate + H+ + Propionyl-CoA ⇌ CoA + Propionyl phosphate  (cytosol)

3. ATP:acetate phosphotransferase, EC 2.7.2.1, 2.7.2.15
   ADP + Propionyl phosphate → ATP + H+ + Propionate  (cytosol)

4. 2-Hydroxybutyrate:NAD+ oxidoreductase, EC 1.1.1.27
   NADH + H+ + 2-Oxobutyrate → NAD + 2-Hydroxybutyrate  (cytosol)

5. Propanoate:CoA ligase (AMP-forming), EC 6.2.1.1, 6.2.1.17
   PPi + Propionyladenylate → ATP + H+ + Propionate  (cytosol)

6. Propane-1,2-diol:NAD+ oxidoreductase, EC 1.1.1.77
   NADH + H+ + L-Lactaldehyde → NAD + 1,2-Propanediol  (cytosol)

Subsystem: Propanoate metabolism